Organism: Agromyces cerinus subsp. cerinus. Proteins placed by automatic annotation (unreviewed entries).

Sub-pathway: ppGpp from GTP
Step 1 of 2: GTP diphosphokinase (EC 2.7.6.5). Genes: SAMN05443544_0693 (A0A1N6DSX9)
  GTP + ATP = guanosine 3'-diphosphate 5'-triphosphate + AMP [RHEA:22088]

Pathway: ppGpp biosynthesis (purine metabolism) in Agromyces cerinus subsp. cerinus.
